Pathway: Pinene, camphor and geraniol degradation - Tenacibaculum maritimum
KEGG pathway tmar00907
Organism: Tenacibaculum maritimum (Prokaryotes > Bacteria > Bacteroidota > Tenacibaculum)
Derived from the reference map by orthology, which does not show that the pathway is active here.
Class: Metabolism > Metabolism of terpenoids and polyketides

Reactions
* Geraniol => Geranial. Geraniol + NADP+ <=> Geranial + NADPH + H+ (R03581, EC 1.1.1.183). Catalysed by alcohol/geraniol dehydrogenase (NADP+): yjgB (MARIT_1822).
* 3-Hydroxy-3-(4-methylpent-3-en-1-yl)glutaryl-CoA => 7-Methyl-3-oxo-6-octenoyl-CoA. 3-Hydroxy-3-(4-methylpent-3-en-1-yl)glutaryl-CoA <=> 7-Methyl-3-oxo-6-octenoyl-CoA + Acetate (R08090, EC 4.1.3.4). Catalysed by hydroxymethylglutaryl-CoA lyase: MARIT_1669.
* 7-Methyl-3-oxo-6-octenoyl-CoA => 5-Methylhex-4-enoyl-CoA. 7-Methyl-3-oxo-6-octenoyl-CoA + CoA <=> 5-Methylhex-4-enoyl-CoA + Acetyl-CoA (R08091, EC 2.3.1.16). Catalysed by acetyl-CoA acyltransferase: MARIT_0940.
* 5-Methyl-3-oxo-4-hexenoyl-CoA => 3-Methylcrotonyl-CoA. 5-Methyl-3-oxo-4-hexenoyl-CoA + CoA <=> 3-Methylcrotonyl-CoA + Acetyl-CoA (R08095, EC 2.3.1.16). Catalysed by acetyl-CoA acyltransferase: MARIT_0940.
* Nerol => cis-Citral. Nerol + NADP+ <=> cis-Citral + NADPH + H+ (R08083, EC 1.1.1.183). Catalysed by alcohol/geraniol dehydrogenase (NADP+): yjgB.
